Iron-sulfur cluster biosynthesis in Armatimonas rosea

Class: Cofactor biosynthesis. Proteins placed by automatic annotation (unreviewed entries).

Member: cysteine desulfurase (EC 2.8.1.7). Genes: iscS (HNQ39_003776, A0A7W9SSL9)
  (sulfur carrier)-H + L-cysteine = (sulfur carrier)-SH + L-alanine [RHEA:43892]
